Oxidative Phosphorylation in Microbacterium sediminis YLB 01
Subsystem of EMBL GEMs Microbacterium sediminis YLB 01, a genome-scale metabolic model of Microbacterium sediminis YLB 01. It holds 9 reactions and 15 genes.
The model file names no subsystems; reactions are grouped by the subsystem or pathway that their identifiers have in BiGG, VMH, KEGG or MetaCyc, so a group may be only a fragment of its pathway.

- ATP [cytosol] + H2O [cytosol] + Calcium [extracellular space] → ADP [cytosol] + Calcium [cytosol] + H+ [cytosol] + Phosphate [cytosol]. Calcium transport via ABC system (EC 3.6.3.8), encoded by WP_067024886.1.
- 2 H+ [cytosol] + Menaquinone 8 [cytosol] + Formate [periplasm] → CO2 [cytosol] + Menaquinol 8 [cytosol] + H+ [periplasm]. Formate Dehydrogenase (menaquinone-8) (periplasm) (EC 1.2.2.1), no gene assigned.
- L-Lactate + Ubiquinone-8 → Pyruvate + Ubiquinol-8 in the cytosol. L-Lactate dehydrogenase (ubiquinone) (EC 1.1.2.3), encoded by WP_067026330.1.
- L-Lactate + Menaquinone 8 → Menaquinol 8 + Pyruvate in the cytosol. L-Lactate dehydrogenase (menaquinone) (EC 1.1.2.3), encoded by WP_067026330.1.
- H+ + NADPH + Ubiquinone-8 → NADP+ + Ubiquinol-8 in the cytosol. NADPH Quinone Reductase (Ubiquinone-8), encoded by WP_067025910.1.
- H+ + NADPH + Ubiquinone → NADP+ + Ubiquinol in the cytosol. QRr, encoded by WP_067026615.1.
- H+ + NADPH + Oxidized thioredoxin → NADP+ + Reduced thioredoxin in the cytosol. Thioredoxin reductase (NADPH) (EC 1.8.1.9), encoded by WP_055988450.1 or WP_067025430.1 or WP_067027014.1 or WP_083991102.1.
- 2 H+ [cytosol] + 2 Ferricytochrome c [cytosol] + Ubiquinol [cytosol] → 2 H+ [extracellular space] + 2 Ferrocytochrome c C42H53FeN8O6S2 [cytosol] + Ubiquinone [cytosol]. CYO1a, encoded by WP_067023990.1 and WP_067023993.1 and WP_083990820.1.
- 0.5 O2 + 2 Ferrocytochrome c C42H53FeN8O6S2 → H2O + 2 Ferricytochrome c in the cytosol. CYO1b, encoded by WP_067022965.1 and WP_067023987.1 and WP_067027252.1 and WP_083991003.1.

Genes: WP_067024886.1, WP_067023990.1, WP_067023993.1, WP_083990820.1, WP_067022965.1, WP_067023987.1, WP_067027252.1, WP_083991003.1, WP_067026330.1, WP_067025910.1, WP_067026615.1, WP_055988450.1, WP_067025430.1, WP_067027014.1, WP_083991102.1